One subsystem of KBase model GCF_000814825.1, a genome-scale metabolic model of Berryella intestinalis: 5 reactions and 4 genes.
The model file names no subsystems; reactions are grouped by the subsystem or pathway that their identifiers have in BiGG, VMH, KEGG or MetaCyc, so a group may be only a fragment of its pathway.

1. Acetyl-CoA:acetyl-CoA C-acetyltransferase, EC 2.3.1.9
   2 Acetyl-CoA <-> CoA + Acetoacetyl-CoA  (cytosol)
   Genes: JI75_RS07905 or JI75_RS07905

2. acyl-CoA dehydrogenase (octanoyl-CoA)
   NADH + H+ + (2E)-Octenoyl-CoA -> NAD + Octanoyl-CoA  (cytosol)
   Genes: JI75_RS08345

3. acyl-CoA dehydrogenase (tetradecanoyl-CoA)
   NADH + H+ + (2E)-Tetradecenoyl-CoA -> NAD + Myristoyl-CoA  (cytosol)
   Genes: JI75_RS08345

4. (S)-3-Hydroxybutanoyl-CoA hydro-lyase, EC 4.2.1.-, 4.2.1.17, 4.2.1.55
   (S)-3-Hydroxybutyryl-CoA <-> H2O + Crotonyl-CoA  (cytosol)
   Genes: JI75_RS06930 and JI75_RS06730

5. Fatty acid oxidation (double bond on odd num. carbon), peroxisomal
   8 NADH + 9 Acetyl-CoA + 7 H2O2 + 9 H+ -> 8 H2O + 8 NAD + 7 O2 + 8 CoA + Octadecenoyl-CoA  (cytosol)

Genes: JI75_RS07905, JI75_RS08345, JI75_RS06930, JI75_RS06730

Subsystem: Fatty Acid Degradation